MapMan bin: Cell wall organisation > sporopollenin > biosynthesis > tetraketide alpha-pyrone reductase (TKPR)
Species: Gossypium hirsutum
Database: MapMan bin assignment (PLAZA 5.0)
Identifier: 21.8.1.6
Parent bin: Cell wall organisation > sporopollenin > biosynthesis

Genes assigned to this bin (6):
- Gohir.A01G198000
- Gohir.A12G011900
- Gohir.A12G051501
- Gohir.D01G188300
- Gohir.D12G012300
- Gohir.D12G049800
